A KEGG organism pathway
Organism: Svornostia abyssi (Prokaryotes > Bacteria > Actinomycetota > Svornostia)
The steps and any description are KEGG's general ones. This genome's genes are matched to them by orthology.

Reaction sequence 1 (genes listed for only part of it):
Step 1: D-Glyceraldehyde 3-phosphate + Pyruvate <=> 1-Deoxy-D-xylulose 5-phosphate. Pyruvate + D-Glyceraldehyde 3-phosphate <=> 1-Deoxy-D-xylulose 5-phosphate + CO2 (R05636, EC 2.2.1.7). Catalysed by 1-deoxy-D-xylulose-5-phosphate synthase: dxs (LRS13_18265), LRS13_25135.
Step 2: 1-Deoxy-D-xylulose 5-phosphate => 2-C-Methyl-D-erythritol 4-phosphate. Reaction R05688. No gene is listed for this step.
Step 3: 2-C-Methyl-D-erythritol 4-phosphate => 4-(Cytidine 5'-diphospho)-2-C-methyl-D-erythritol. 2-C-Methyl-D-erythritol 4-phosphate + CTP <=> 4-(Cytidine 5'-diphospho)-2-C-methyl-D-erythritol + Diphosphate (R05633, EC 2.7.7.60). Catalysed by 2-C-methyl-D-erythritol 4-phosphate cytidylyltransferase: ispD (LRS13_22295).
Step 4: 4-(Cytidine 5'-diphospho)-2-C-methyl-D-erythritol => 2-Phospho-4-(cytidine 5'-diphospho)-2-C-methyl-D-erythritol. 4-(Cytidine 5'-diphospho)-2-C-methyl-D-erythritol + ATP <=> 2-Phospho-4-(cytidine 5'-diphospho)-2-C-methyl-D-erythritol + ADP (R05634, EC 2.7.1.148). Catalysed by 4-diphosphocytidyl-2-C-methyl-D-erythritol kinase: LRS13_10005.
Step 5: 2-Phospho-4-(cytidine 5'-diphospho)-2-C-methyl-D-erythritol => 2-C-Methyl-D-erythritol 2,4-cyclodiphosphate. 2-Phospho-4-(cytidine 5'-diphospho)-2-C-methyl-D-erythritol <=> 2-C-Methyl-D-erythritol 2,4-cyclodiphosphate + CMP (R05637, EC 4.6.1.12). Catalysed by 2-C-methyl-D-erythritol 2,4-cyclodiphosphate synthase: ispF (LRS13_22275).
Step 6: 2-C-Methyl-D-erythritol 2,4-cyclodiphosphate => 1-Hydroxy-2-methyl-2-butenyl 4-diphosphate. 2-C-Methyl-D-erythritol 2,4-cyclodiphosphate + 2 Reduced ferredoxin <=> 1-Hydroxy-2-methyl-2-butenyl 4-diphosphate + H2O + 2 Oxidized ferredoxin (R08689, EC 1.17.7.1). Catalysed by (E)-4-hydroxy-3-methylbut-2-enyl-diphosphate synthase: ispG (LRS13_16820). Alternatively: 1-Hydroxy-2-methyl-2-butenyl 4-diphosphate + H2O + Oxidized flavodoxin <=> 2-C-Methyl-D-erythritol 2,4-cyclodiphosphate + Reduced flavodoxin (R10859, EC 1.17.7.3). Catalysed by (E)-4-hydroxy-3-methylbut-2-enyl-diphosphate synthase: ispG.
Step 7: 1-Hydroxy-2-methyl-2-butenyl 4-diphosphate => Isopentenyl diphosphate. 1-Hydroxy-2-methyl-2-butenyl 4-diphosphate + 2 Reduced ferredoxin + 2 H+ <=> Isopentenyl diphosphate + 2 Oxidized ferredoxin + H2O (R05884, EC 1.17.7.4). Catalysed by 4-hydroxy-3-methylbut-2-en-1-yl diphosphate reductase: LRS13_21480.
Step 8: Isopentenyl diphosphate <=> Dimethylallyl diphosphate. Reaction R01123. No gene is listed for this step.

Reaction sequence 2:
Step 1: Dimethylallyl diphosphate + Isopentenyl diphosphate => Geranyl diphosphate. Dimethylallyl diphosphate + Isopentenyl diphosphate <=> Diphosphate + Geranyl diphosphate (R01658, EC 2.5.1.1). Catalysed by geranylgeranyl diphosphate synthase, type II: LRS13_18270.
Step 2: Geranyl diphosphate + Isopentenyl diphosphate => trans,trans-Farnesyl diphosphate. Geranyl diphosphate + Isopentenyl diphosphate <=> Diphosphate + trans,trans-Farnesyl diphosphate (R02003, EC 2.5.1.10). Catalysed by geranylgeranyl diphosphate synthase, type II: LRS13_18270.
Step 3: trans,trans-Farnesyl diphosphate + Isopentenyl diphosphate => Geranylgeranyl diphosphate. trans,trans-Farnesyl diphosphate + Isopentenyl diphosphate <=> Diphosphate + Geranylgeranyl diphosphate (R02061, EC 2.5.1.29). Catalysed by geranylgeranyl diphosphate synthase, type II: LRS13_18270.

Further reactions:
* Acetyl-CoA <=> Acetoacetyl-CoA. 2 Acetyl-CoA <=> CoA + Acetoacetyl-CoA (R00238, EC 2.3.1.9). Catalysed by acetyl-CoA C-acetyltransferase: LRS13_00385, LRS13_00480, LRS13_03305, LRS13_11250, LRS13_11750, LRS13_17920, LRS13_24490.
* 1-Hydroxy-2-methyl-2-butenyl 4-diphosphate => Dimethylallyl diphosphate. Dimethylallyl diphosphate + 2 Oxidized ferredoxin + H2O <=> 1-Hydroxy-2-methyl-2-butenyl 4-diphosphate + 2 Reduced ferredoxin + 2 H+ (R08210, EC 1.17.7.4). Catalysed by 4-hydroxy-3-methylbut-2-en-1-yl diphosphate reductase: LRS13_21480.
* trans,trans-Farnesyl diphosphate => di-trans,poly-cis-Undecaprenyl diphosphate. trans,trans-Farnesyl diphosphate + 8 Isopentenyl diphosphate <=> di-trans,poly-cis-Undecaprenyl diphosphate + 8 Diphosphate (R06447, EC 2.5.1.31). Catalysed by undecaprenyl diphosphate synthase: uppS (LRS13_16770).
* trans,trans-Farnesyl diphosphate => all-trans-Octaprenyl diphosphate. trans,trans-Farnesyl diphosphate + 5 Isopentenyl diphosphate <=> all-trans-Octaprenyl diphosphate + 5 Diphosphate (R09248, EC 2.5.1.90). Catalysed by octaprenyl-diphosphate synthase: LRS13_03715.

Other genes on the map:
* LRS13_10710: hydroxymethylglutaryl-CoA reductase [K28139; EC 1.2.1.84]

This pathway is Terpenoid backbone biosynthesis - Svornostia abyssi.
KEGG pathway pbaj00900
Class: Metabolism > Metabolism of terpenoids and polyketides

Terpenoids, also known as isoprenoids, are a large class of natural products consisting of isoprene (C5) units. There are two biosynthetic pathways, the mevalonate pathway and the non-mevalonate pathway or the MEP/DOXP pathway, for the terpenoid building blocks: isopentenyl diphosphate (IPP) and dimethylallyl diphosphate (DMAPP). The action of prenyltransferases then generates higher-order building blocks: geranyl diphosphate (GPP), farsenyl diphosphate (FPP), and geranylgeranyl diphosphate (GGPP), which are the precursors of monoterpenoids (C10), sesquiterpenoids (C15), and diterpenoids (C20), respectively. Condensation of these building blocks gives rise to the precursors of sterols (C30) and carotenoids (C40). The MEP/DOXP pathway is absent in higher animals and fungi, but in green plants the MEP/DOXP and mevalonate pathways co-exist in separate cellular compartments. The MEP/DOXP pathway, operating in the plastids, is responsible for the formation of essential oil monoterpenes and linalyl acetate, some sesquiterpenes, diterpenes, and carotenoids and phytol. The mevalonate pathway, operating in the cytosol, gives rise to triterpenes, sterols, and most sesquiterpenes.
